Chromatin organisation > post-translational histone modification > histone deacetylation > HD1 histone deacetylase family > class-I histone deacetylase activities > HDA9-PWR deacetylation complex > deacetylase component HDA9
Carpinus fangiana, MapMan bin assignment (PLAZA 5.0)

Identifier: 12.3.2.1.1.1.1
Parent bin: Chromatin organisation > post-translational histone modification > histone deacetylation > HD1 histone deacetylase family > class-I histone deacetylase activities > HDA9-PWR deacetylation complex

Genes assigned to this bin (1):
- Cfa010069
